1175313.3 (emmamglass/ProbioticsAndWomensHealth): Lipopolysaccharide biosynthesis
Organism: Rickettsia honei RB
10 reactions and 13 genes.
The model file names no subsystems; reactions are grouped by the subsystem or pathway that their identifiers have in BiGG, VMH, KEGG or MetaCyc, so a group may be only a fragment of its pathway.
Identifiers like rrj:RrIowa_0624 are KEGG genes, often of other species, which seem to stand in for this genome's matching genes.

1. CTP:3-deoxy-D-manno-octulosonate cytidylyltransferase, EC 2.7.7.38
   KDO + CTP => CMP-KDO + PPi + H+  (cytosol)
   Genes: rrj:RrIowa_0624

2. Cmp-3-Deoxy-D-Manno-Oct-2-Ulosonate:(Kdo)-Lipid Iva 3-Deoxy-D-Manno-Oct-2-Ulosonate Transferase, EC 2.4.99.13
   KDO-lipid IV(A) + CMP-KDO <=> kdo2-lipid iva + CMP + H+  (cytosol)
   Genes: rph:RSA_00645 or rmc:RMONA_02280 or aper:A0U91_02285

3. LAUROYLACYLTRAN-RXN, EC 2.3.1.-, 2.3.1.241
   kdo2-lipid iva + Dodecanoyl-ACP <=> Lauroyl-KDO2-lipid IV(A) + ACP  (cytosol)
   Genes: rhe:Rh054_06040

4. (3R)-3-Hydroxymyristoyl-[Acyl-Carrier Protein]:Udp-3-O-[(3R)-3-Hydroxymyristoyl]-Alpha-D-Glucosamine N-Acetyltransferase, EC 2.3.1.191
   UDP-2,3-bis(3-hydroxytetradecanoyl)glucosamine + ACP <=> UDP-3-O-(beta-hydroxymyristoyl)-D-glucosamine + HMA  (cytosol)
   Genes: rhe:Rh054_00045

5. LpxC deacetylase, EC 3.5.1.108
   UDP-3-O-(beta-hydroxymyristoyl)-N-acetylglucosamine + H2O <=> Acetate + UDP-3-O-(beta-hydroxymyristoyl)-D-glucosamine  (cytosol)
   Genes: rrj:RrIowa_0409

6. (R)-3-Hydroxytetradecanoly-[Acyl-Carrier-Protein]:Udp-N-Acetyl-Glucosamine 3-O-(3-Hydroxytetradecanoyl)Transferase, EC 2.3.1.129
   UDP-N-acetylglucosamine + H+ + HMA <=> UDP-3-O-(beta-hydroxymyristoyl)-N-acetylglucosamine + ACP  (cytosol)
   Genes: raf:RAF_ORF0008

7. Cmp-3-Deoxy-D-Manno-Oct-2-Ulosonate:Lipid Iva 3-Deoxy-D-Manno-Oct-2-Ulosonate Transferase, EC 2.4.99.12
   CMP-KDO + Lipid IV(A) <=> KDO-lipid IV(A) + CMP + H+  (cytosol)
   Genes: rph:RSA_00645 or rmc:RMONA_02280 or aper:A0U91_02285

8. 2-Dehydro-3-deoxy-D-octonate-8-phosphate, EC 2.5.1.55, 4.1.2.16
   Phosphoenolpyruvate + D-Arabinose5-phosphate + H2O => 3-Deoxy-D-manno-octulosonate8-phosphate + Phosphate  (cytosol)
   Genes: raf:RAF_ORF0085

9. Udp-2,3-Bis(3-Hydroxytetradecanoyl)Glucosamine:2,3-Bis-(3-Hydroxytetradecanoyl)-Alpha-D-Glucosaminyl-1-Phosphate 2,3-Bis(3-Hydroxytetradecanoyl)-Glucosaminyltransferase, EC 2.4.1.182
   Lipid X + UDP-2,3-bis(3-hydroxytetradecanoyl)glucosamine <=> Lipid A disaccharide + UDP  (cytosol)
   Genes: rpp:MC1_02465 or bacc:BRDCF_p905 or hmc:HYPMC_2860

10. Lipid-A 4'-Kinase, EC 2.7.1.130
   ATP + Lipid A disaccharide <=> Lipid IV(A) + ADP + H+  (cytosol)
   Genes: rja:RJP_0817

Genes: rhe:Rh054_00045, rrj:RrIowa_0624, raf:RAF_ORF0085, rrj:RrIowa_0409, rpp:MC1_02465, bacc:BRDCF_p905, hmc:HYPMC_2860, raf:RAF_ORF0008, rja:RJP_0817, rph:RSA_00645, rmc:RMONA_02280, aper:A0U91_02285, rhe:Rh054_06040